epoxysqualene biosynthesis

Organism: Solanum lycopersicum
Source: LycoCyc Gramene table (computationally predicted pathway/genome database)
The source copy stores no step order; order and directions below are inferred from shared metabolites.

Reactions in order:
1. 2 (2E,6E)-farnesyl diphosphate <=> presqualene diphosphate + diphosphate (EC 2.5.1.21; 2.5.1.21-RXN)
   enzyme: farnesyl-diphosphate farnesyltransferase, encoded by SGN-U570494
   enzyme: squalene synthase, encoded by SGN-U598501
2. presqualene diphosphate + NAD(P)H + H+ => squalene + NAD(P)+ + diphosphate (EC 2.5.1.21; RXN66-281)
   enzyme: farnesyl-diphosphate farnesyltransferase, encoded by SGN-U570494
   enzyme: squalene synthase, encoded by SGN-U598501
3. squalene + dioxygen + a reduced [NADPH-hemoprotein reductase] => (3S)-2,3-epoxy-2,3-dihydrosqualene + H2O + an oxidized [NADPH-hemoprotein reductase] (EC 1.14.14.17; SQUALENE-MONOOXYGENASE-RXN)
   enzyme: Squalene monooxygenase, encoded by SGN-U575864, SGN-U590155, SGN-U580062, SGN-U590509

Genes (6): SGN-U570494, SGN-U598501, SGN-U575864, SGN-U590155, SGN-U580062, SGN-U590509

Identifier: PWY-5670
Pathway class: Fatty Acid and Lipid Biosynthesis; Triterpenoid Biosynthesis
Part of: plant sterol biosynthesis; cholesterol biosynthesis I
Linked pathways: (2E,6E)-farnesyl diphosphate -> trans,trans-farnesyl diphosphate biosynthesis
Evidence in the reference record: computational

Summary (from the reference record of this pathway):
squalene is a naturally occurring polyprenyl compound primarily known for its key role as an intermediate in sterol biosynthesis. The name originates from the scientific name for the shark (Squalus spp.), since shark liver oil is considered the richest source of squalene. However, squalene is abundant in many plant oils, including olive oil, palm oil, wheat-germ oil, amaranth oil, and rice bran oil. Squalene is structurally similar to β-carotene, and is produced in two steps from two molecules of (2E,6E)-farnesyl diphosphate which are joined and reduced by the enzyme squalene synthase. After its biosynthesis, squalene can be transported to other areas of the body for incorporation into tissues (in humans, about 60 percent of dietary squalene is absorbed and transported in serum to be distributed ubiquitously in different tissues, with the greatest concentration in the skin [PMID 9988781]) or it can be further metabolized by the enzyme squalene monooxygenase, generating (3S)-2,3-epoxy-2,3-dihydrosqualene. The fate of (3S)-2,3-epoxy-2,3-dihydrosqualene is different in different organisms. In animals and fungi it is substrate for lanosterol synthase, an enzyme that generates lanosterol, a main gateway for the synthesis of all other sterols in these organisms, including cholesterol (see cholesterol biosynthesis I). In plants (3S)-2,3-epoxy-2,3-dihydrosqualene is processed by cycloartenol synthase, which generates cycloartenol. This compound is then converted to many different sterol compounds (see plant sterol biosynthesis). Sterol biosynthesis by prokaryotic organisms is very rare. However, steroid precursors including lanosterol and cycloartenol were isolated from several prokaryotes, including Stigmatella aurantiaca [PMID 12519197], Nannocystis exedens, Gemmata obscuriglobus [PMID 14660793] and Methylosphaera hansonii [PMID 10802170]. In addtions, genes encoding the enzymes sqalene epoxidase and lanosterol synthase have been cloned from Methylococcus capsulatus [PMID 17928701].
